A KEGG organism pathway
Organism: Kitasatospora albolonga (Prokaryotes > Bacteria > Actinomycetota > Kitasatospora)
Genes are placed on KEGG's reference pathway by orthology. The organism may not use every step.

## Reactions
* Daidzin => Daidzein. Daidzin + H2O <=> Daidzein + beta-D-Glucose (R13051, EC 3.2.1.21). Catalysed by beta-glucosidase: B7C62_08840, B7C62_12325, B7C62_20345, B7C62_26895; beta-glucosidase: B7C62_10745, B7C62_19785, B7C62_26890, B7C62_30010, B7C62_33475.
* Genistin => Genistein. Genistin + H2O <=> Genistein + beta-D-Glucose (R13052, EC 3.2.1.21). Catalysed by beta-glucosidase: B7C62_08840, B7C62_12325, B7C62_20345, B7C62_26895; beta-glucosidase: B7C62_10745, B7C62_19785, B7C62_26890, B7C62_30010, B7C62_33475.
* Isoquercitrin => Quercetin. Isoquercitrin + H2O <=> Quercetin + beta-D-Glucose (R13065, EC 3.2.1.21). Catalysed by beta-glucosidase: B7C62_08840, B7C62_12325, B7C62_20345, B7C62_26895; beta-glucosidase: B7C62_10745, B7C62_19785, B7C62_26890, B7C62_30010, B7C62_33475.
* Naringenin 7-O-beta-D-glucoside => Naringenin. Naringenin 7-O-beta-D-glucoside + H2O <=> Naringenin + beta-D-Glucose (R13081, EC 3.2.1.21). Catalysed by beta-glucosidase: B7C62_08840, B7C62_12325, B7C62_20345, B7C62_26895; beta-glucosidase: B7C62_10745, B7C62_19785, B7C62_26890, B7C62_30010, B7C62_33475.

Name of this pathway: Degradation of flavonoids - Kitasatospora albolonga
KEGG pathway kab00946
Class: Metabolism > Biosynthesis of other secondary metabolites
